Organism: Caballeronia insecticola. Proteins placed by automatic annotation (unreviewed entries).

Sub-pathway: L-histidine from 5-phospho-alpha-D-ribose 1-diphosphate
Step 1 of 9: ATP phosphoribosyltransferase (EC 2.4.2.17). Genes: hisG (BRPE64_ACDS25080, R4X089)
  1-(5-phospho-beta-D-ribosyl)-ATP + diphosphate = 5-phospho-alpha-D-ribose 1-diphosphate + ATP [RHEA:18473]
Step 2 of 9: phosphoribosyl-ATP diphosphatase (EC 3.6.1.31). Genes: hisE (BRPE64_ACDS24990, R4WIR3)
  1-(5-phospho-beta-D-ribosyl)-ATP + H2O = 1-(5-phospho-beta-D-ribosyl)-5'-AMP + diphosphate + H(+) [RHEA:22828]
Step 3 of 9: phosphoribosyl-AMP cyclohydrolase (EC 3.5.4.19); phosphoribosyl-ATP diphosphatase (EC 3.6.1.31). Genes: hisI (BRPE64_ACDS25000, R4WIX7)
  1-(5-phospho-beta-D-ribosyl)-5'-AMP + H2O = 1-(5-phospho-beta-D-ribosyl)-5-[(5-phospho-beta-D-ribosylamino)methylideneamino]imidazole-4-carboxamide [RHEA:20049]
  1-(5-phospho-beta-D-ribosyl)-ATP + H2O = 1-(5-phospho-beta-D-ribosyl)-5'-AMP + diphosphate + H(+) [RHEA:22828]
Step 4 of 9: 1-(5-phosphoribosyl)-5-[(5-phosphoribosylamino)methylideneamino]imidazole-4-carboxamide isomerase (EC 5.3.1.16). Genes: hisA (BRPE64_ACDS25020, R4WYE9)
  1-(5-phospho-beta-D-ribosyl)-5-[(5-phospho-beta-D-ribosylamino)methylideneamino]imidazole-4-carboxamide = 5-[(5-phospho-1-deoxy-D-ribulos-1-ylimino)methylamino]-1-(5-phospho-beta-D-ribosyl)imidazole-4-carboxamide [RHEA:15469]
Step 5 of 9: imidazole glycerol-phosphate synthase (EC 4.3.2.10). Genes: hisF (BRPE64_ACDS25010, R4WTH9)
  5-[(5-phospho-1-deoxy-D-ribulos-1-ylimino)methylamino]-1-(5-phospho-beta-D-ribosyl)imidazole-4-carboxamide + L-glutamine = D-erythro-1-(imidazol-4-yl)glycerol 3-phosphate + 5-amino-1-(5-phospho-beta-D-ribosyl)imidazole-4-carboxamide + L-glutamate + H(+) [RHEA:24793]
Step 5 of 9: imidazole glycerol-phosphate synthase (EC 4.3.2.10); glutaminase (EC 3.5.1.2). Genes: hisH (BRPE64_ACDS25030, R4X086)
  5-[(5-phospho-1-deoxy-D-ribulos-1-ylimino)methylamino]-1-(5-phospho-beta-D-ribosyl)imidazole-4-carboxamide + L-glutamine = D-erythro-1-(imidazol-4-yl)glycerol 3-phosphate + 5-amino-1-(5-phospho-beta-D-ribosyl)imidazole-4-carboxamide + L-glutamate + H(+) [RHEA:24793]
  L-glutamine + H2O = L-glutamate + NH4(+) [RHEA:15889]
Step 6 of 9: imidazoleglycerol-phosphate dehydratase (EC 4.2.1.19). Genes: hisB (BRPE64_ACDS25050, R4WIY0)
  D-erythro-1-(imidazol-4-yl)glycerol 3-phosphate = 3-(imidazol-4-yl)-2-oxopropyl phosphate + H2O [RHEA:11040]
Step 7 of 9: histidinol-phosphate transaminase (EC 2.6.1.9). Genes: hisC (BRPE64_ACDS02390, R4WEU0), hisC (BRPE64_ACDS25060, R4WTI3)
  L-histidinol phosphate + 2-oxoglutarate = 3-(imidazol-4-yl)-2-oxopropyl phosphate + L-glutamate [RHEA:23744]
Step 9 of 9: histidinol dehydrogenase (EC 1.1.1.23). Genes: hisD (BRPE64_ACDS25070, R4WYF1)
  L-histidinol + 2 NAD(+) + H2O = L-histidine + 2 NADH + 3 H(+) [RHEA:20641]

Not placed at a step:
Other members. Genes: hisZ (BRPE64_ACDS15780, R4WYM1)

Pathway: L-histidine biosynthesis (amino-acid biosynthesis) in Caballeronia insecticola.
